A KEGG organism pathway
Organism: Clupea harengus (Atlantic herring) (Eukaryotes > Animals > Fishes > other Teleostei)
The steps and any description are KEGG's general ones. This genome's genes are matched to them by orthology.

Reaction sequence 1
1) L-Tryptophan => L-Formylkynurenine. L-Tryptophan + Oxygen <=> L-Formylkynurenine (R00678, EC 1.13.11.11, 1.13.11.52). Catalysed by tryptophan 2,3-dioxygenase: tdo2b (105896660), tdo2a (105906188); indoleamine 2,3-dioxygenase: ido1 (105902744), 105910904.
2) L-Formylkynurenine => L-Kynurenine. L-Formylkynurenine + H2O <=> Formate + L-Kynurenine (R01959, EC 3.5.1.9). Catalysed by arylformamidase: afmid (105907117).
3) L-Kynurenine => 3-Hydroxy-L-kynurenine. L-Kynurenine + Oxygen + NADPH + H+ <=> 3-Hydroxy-L-kynurenine + NADP+ + H2O (R01960, EC 1.14.13.9). Catalysed by kynurenine 3-monooxygenase: kmo (105890878).
4) 3-Hydroxy-L-kynurenine => 3-Hydroxyanthranilate. 3-Hydroxy-L-kynurenine + H2O <=> 3-Hydroxyanthranilate + L-Alanine (R02668, EC 3.7.1.3). Catalysed by kynureninase: kynu (105905672).
5) 3-Hydroxyanthranilate => 2-Amino-3-carboxymuconate semialdehyde. 3-Hydroxyanthranilate + Oxygen <=> 2-Amino-3-carboxymuconate semialdehyde (R02665, EC 1.13.11.6). Catalysed by 3-hydroxyanthranilate 3,4-dioxygenase: haao (105900062).
6) 2-Amino-3-carboxymuconate semialdehyde => 2-Aminomuconate semialdehyde. 2-Amino-3-carboxymuconate semialdehyde <=> 2-Aminomuconate semialdehyde + CO2 (R04323, EC 4.1.1.45). Catalysed by aminocarboxymuconate-semialdehyde decarboxylase: acmsd (105899374).
7) 2-Aminomuconate semialdehyde => 2-Aminomuconate. 2-Aminomuconate semialdehyde + NAD+ + H2O <=> 2-Aminomuconate + H+ + NADH (R03889, EC 1.2.1.32). Catalysed by aminomuconate-semialdehyde dehydrogenase: aldh8a1 (105894671).

Reaction sequence 2
1) L-Tryptophan => 5-Hydroxy-L-tryptophan. Tetrahydrobiopterin + L-Tryptophan + Oxygen <=> 5-Hydroxy-L-tryptophan + Dihydrobiopterin + H2O (R01814, EC 1.14.16.4). Catalysed by tryptophan 5-monooxygenase: 105893026, tph2 (105900781), tph1a (105905120).
2) 5-Hydroxy-L-tryptophan => Serotonin. 5-Hydroxy-L-tryptophan <=> Serotonin + CO2 (R02701, EC 4.1.1.28). Catalysed by aromatic-L-amino-acid/L-tryptophan decarboxylase: ddc (105897931).
3) Serotonin => N-Acetylserotonin. Acetyl-CoA + Serotonin <=> CoA + N-Acetylserotonin (R02911, EC 2.3.1.87). Catalysed by arylalkylamine N-acetyltransferase: 105898567, aanat1 (105900207), aanat2 (105907855), 116222096.
4) N-Acetylserotonin => Melatonin. S-Adenosyl-L-methionine + N-Acetylserotonin <=> S-Adenosyl-L-homocysteine + Melatonin (R03130, EC 2.1.1.4). Catalysed by acetylserotonin O-methyltransferase: asmt (105898096), asmt2 (122131781).

Further reactions
- L-Tryptophan => Tryptamine. L-Tryptophan <=> Tryptamine + CO2 (R00685, EC 4.1.1.105, 4.1.1.28). Catalysed by aromatic-L-amino-acid/L-tryptophan decarboxylase: ddc.
- 3-Hydroxyanthranilate => Cinnavalininate. 2 3-Hydroxyanthranilate + 4 Oxygen <=> Cinnavalininate + 2 Superoxide + 2 Hydrogen peroxide + 2 H+ (R02670, EC 1.11.1.6). Catalysed by catalase: cat (122132228).
- Indole-3-acetaldehyde => Indole-3-acetate. Indole-3-acetaldehyde + NAD+ + H2O <=> Indole-3-acetate + NADH + H+ (R02678, EC 1.2.1.3). Catalysed by aldehyde dehydrogenase (NAD+): aldh16a1 (105891901), aldh3a2b (105896256), 105897198, 105897199, 122130857; aldehyde dehydrogenase family 9 member A1: aldh9a1b (105891333), aldh9a1a.1 (105900887), 105900888; aldehyde dehydrogenase family 7 member A1: aldh7a1 (105889830).
- L-Tryptophan => Indolepyruvate. L-Tryptophan + H2O + Oxygen <=> Indolepyruvate + Ammonia + Hydrogen peroxide (R00677, EC 1.4.3.2). Catalysed by L-amino-acid oxidase: il4i1 (105893732), 105899129.
- L-Formylkynurenine => Formylanthranilate. L-Formylkynurenine + H2O <=> Formylanthranilate + L-Alanine (R03936, EC 3.7.1.3). Catalysed by kynureninase: kynu.
- Formylanthranilate => Anthranilate. Formylanthranilate + H2O <=> Formate + Anthranilate (R00988, EC 3.5.1.9). Catalysed by arylformamidase: afmid.
- L-Kynurenine => Anthranilate. L-Kynurenine + H2O <=> Anthranilate + L-Alanine (R00987, EC 3.7.1.3). Catalysed by kynureninase: kynu.
- L-Kynurenine => 4-(2-Aminophenyl)-2,4-dioxobutanoate. L-Kynurenine + 2-Oxoglutarate <=> 4-(2-Aminophenyl)-2,4-dioxobutanoate + L-Glutamate (R01956, EC 2.6.1.7). Catalysed by kynurenine---oxoglutarate transaminase / cysteine-S-conjugate beta-lyase / glutamine---phenylpyruvate transaminase: 105910864, kyat1 (105911073); kynurenine/2-aminoadipate aminotransferase: aadat (105902957).
- 3-Hydroxy-L-kynurenine => 4-(2-Amino-3-hydroxyphenyl)-2,4-dioxobutanoate. 3-Hydroxy-L-kynurenine + 2-Oxoglutarate <=> 4-(2-Amino-3-hydroxyphenyl)-2,4-dioxobutanoate + L-Glutamate (R04171, EC 2.6.1.7). Catalysed by kynurenine---oxoglutarate transaminase / cysteine-S-conjugate beta-lyase / glutamine---phenylpyruvate transaminase: 105910864, kyat1; kynurenine/2-aminoadipate aminotransferase: aadat.
- 3-Hydroxykynurenamine => 4,8-Dihydroxyquinoline. 3-Hydroxykynurenamine + Oxygen <=> 4,8-Dihydroxyquinoline + Ammonia + Hydrogen peroxide (R04907, EC 1.4.3.4). Catalysed by monoamine oxidase: si:ch211-127i16.2 (105907978), maoa (105909001).
- 2-Oxoadipate => Glutaryl-CoA. 2-Oxoadipate + CoA + NAD+ <=> Glutaryl-CoA + CO2 + NADH + H+ (R01933, EC 1.2.1.-). Catalysed by dihydrolipoyl dehydrogenase: dld (105896043), 105912765; 2-oxoglutarate dehydrogenase E2 component (dihydrolipoamide succinyltransferase): dlst (105889813); 2-oxoadipate dehydrogenase E1 component: dhtkd1 (105913424).
- Glutaryl-CoA => Crotonoyl-CoA. Glutaryl-CoA + Electron-transferring flavoprotein <=> Crotonoyl-CoA + Reduced electron-transferring flavoprotein + CO2 (R02488, EC 1.3.8.6). Catalysed by glutaryl-CoA dehydrogenase: gcdhb (105898765), gcdha (105903442).
- Crotonoyl-CoA => (S)-3-Hydroxybutanoyl-CoA. (S)-3-Hydroxybutanoyl-CoA <=> Crotonoyl-CoA + H2O (R03026, EC 4.2.1.17). Catalysed by enoyl-CoA hydratase: echs1 (105912325); enoyl-CoA hydratase / 3-hydroxyacyl-CoA dehydrogenase / 3,2-trans-enoyl-CoA isomerase: ehhadh (105908680); enoyl-CoA hydratase / long-chain 3-hydroxyacyl-CoA dehydrogenase: hadhab (105898013), hadhaa (105907306).
- (S)-3-Hydroxybutanoyl-CoA => Acetoacetyl-CoA. (S)-3-Hydroxybutanoyl-CoA + NAD+ <=> Acetoacetyl-CoA + NADH + H+ (R01975, EC 1.1.1.35). Catalysed by 3-hydroxyacyl-CoA dehydrogenase: hadh (122130980); enoyl-CoA hydratase / 3-hydroxyacyl-CoA dehydrogenase / 3,2-trans-enoyl-CoA isomerase: ehhadh.
- Acetoacetyl-CoA => Acetyl-CoA. 2 Acetyl-CoA <=> CoA + Acetoacetyl-CoA (R00238, EC 2.3.1.9). Catalysed by acetyl-CoA C-acetyltransferase: acat2 (105891546), acat1 (105905457).
- 5-Hydroxy-L-tryptophan => 5-Hydroxy-N-formylkynurenine. 5-Hydroxy-L-tryptophan + Oxygen <=> 5-Hydroxy-N-formylkynurenine (R02702, EC 1.13.11.52). Catalysed by indoleamine 2,3-dioxygenase: ido1, 105910904.
- 5-Hydroxy-N-formylkynurenine => 5-Hydroxykynurenine. 5-Hydroxy-N-formylkynurenine + H2O <=> 5-Hydroxykynurenine + Formate (R04911, EC 3.5.1.9). Catalysed by arylformamidase: afmid.
- 5-Hydroxykynurenine => 5-Hydroxykynurenamine. 5-Hydroxykynurenamine + CO2 <=> 5-Hydroxykynurenine (R04909, EC 4.1.1.28). Catalysed by aromatic-L-amino-acid/L-tryptophan decarboxylase: ddc.
- 5-Hydroxykynurenamine => 4,6-Dihydroxyquinoline. 5-Hydroxykynurenamine + H2O + Oxygen <=> 4,6-Dihydroxyquinoline + Ammonia + Hydrogen peroxide + H2O (R04908, EC 1.4.3.4). Catalysed by monoamine oxidase: si:ch211-127i16.2, maoa.
- Serotonin => 5-Hydroxyindoleacetaldehyde. Serotonin + H2O + Oxygen <=> 5-Hydroxyindoleacetaldehyde + Ammonia + Hydrogen peroxide (R02908, EC 1.4.3.4). Catalysed by monoamine oxidase: si:ch211-127i16.2, maoa.
- 5-Hydroxyindoleacetaldehyde => 5-Hydroxyindoleacetate. 5-Hydroxyindoleacetaldehyde + NAD+ + H2O <=> 5-Hydroxyindoleacetate + H+ + NADH (R04903, EC 1.2.1.3). Catalysed by aldehyde dehydrogenase (NAD+): aldh16a1, aldh3a2b, 105897198, 105897199, 122130857; aldehyde dehydrogenase family 9 member A1: aldh9a1b, aldh9a1a.1, 105900888; aldehyde dehydrogenase family 7 member A1: aldh7a1.
- 5-Hydroxyindoleacetate => 5-Methoxyindoleacetate. S-Adenosyl-L-methionine + 5-Hydroxyindoleacetate <=> S-Adenosyl-L-homocysteine + 5-Methoxyindoleacetate (R04905, EC 2.1.1.4). Catalysed by acetylserotonin O-methyltransferase: asmt, asmt2.
- 5-Hydroxyindoleacetaldehyde => 5-Hydroxyindoleacetate. 5-Hydroxyindoleacetaldehyde + Oxygen + H2O <=> 5-Hydroxyindoleacetate + Hydrogen peroxide (R04904, EC 1.2.3.1). Catalysed by aldehyde oxidase: aox5 (105905663), aox6 (105905679).
- Serotonin => Formyl-5-hydroxykynurenamine. Serotonin + Oxygen <=> Formyl-5-hydroxykynurenamine (R02909, EC 1.13.11.52). Catalysed by indoleamine 2,3-dioxygenase: ido1, 105910904.
- Melatonin => Formyl-N-acetyl-5-methoxykynurenamine. Melatonin + Oxygen <=> Formyl-N-acetyl-5-methoxykynurenamine (R03628, EC 1.13.11.52). Catalysed by indoleamine 2,3-dioxygenase: ido1, 105910904.
- Melatonin => 6-Hydroxymelatonin. Melatonin + [Reduced NADPH---hemoprotein reductase] + Oxygen <=> 6-Hydroxymelatonin + [Oxidized NADPH---hemoprotein reductase] + H2O (R03629, EC 1.14.14.1). Catalysed by cytochrome P450 family 1 subfamily B1: cyp1b1 (122131797).
- Tryptamine => Indole-3-acetaldehyde. Tryptamine + H2O + Oxygen <=> Indole-3-acetaldehyde + Ammonia + Hydrogen peroxide (R02173, EC 1.4.3.22, 1.4.3.4). Catalysed by monoamine oxidase: si:ch211-127i16.2, maoa; diamine oxidase: aoc1 (105890196).

This pathway is Tryptophan metabolism - Clupea harengus (Atlantic herring).
KEGG pathway char00380
Class: Metabolism > Amino acid metabolism

Modules complete in this genome
- Melatonin biosynthesis, animals, tryptophan => serotonin => melatonin (M00037)
- Tryptophan metabolism, tryptophan => kynurenine => 2-aminomuconate (M00038)
- NAD biosynthesis, tryptophan => quinolinate => NAD (M00912)
